# Protein export - Streptomyces rapamycinicus
KEGG pathway src03060
Organism: Streptomyces rapamycinicus (Prokaryotes > Bacteria > Actinomycetota > Streptomyces)
The steps and any description are KEGG's general ones. This genome's genes are matched to them by orthology.
Class: Genetic Information Processing > Folding, sorting and degradation

The protein export is the active transport of proteins from the cytoplasm to the exterior of the cell, or to the periplasmic compartment in Gram-negative bacteria. The sec dependent pathway is the general protein export system that transports newly synthesized proteins into or across the cell membrane. The translocation channel is formed from a conserved trimeric membrane protein complex, called the Sec61/SecY complex. The twin-arginine translocation (Tat) pathway is another protein transport system that transports folded proteins in bacteria, archaea, and chloroplasts. Many Tat systems comprise three functionally different membrane proteins, TatA, TatB, and TatC, but TatA and TatE seem to have overlapping functions, with TatA having by far the more important role.

Genes:
  M271_35695: hypothetical protein [K01551; EC 7.3.2.7, 7.3.-.-]
  M271_29705: preprotein translocase subunit SecA [K03070; EC 7.4.2.8]
  M271_10365: preprotein translocase subunit SecD [K03072]
  M271_21720: preprotein translocase subunit SecE [K03073]
  M271_10360: preprotein translocase subunit SecF [K03074]
  M271_36630: preprotein translocase subunit SecG [K03075]
  secY (M271_21380): preprotein translocase subunit SecY [K03076]
  M271_15725: signal peptidase [K03100; EC 3.4.21.89]
  M271_15730: signal peptidase [K03100; EC 3.4.21.89]
  M271_15735: signal peptidase I [K03100; EC 3.4.21.89]
  M271_15740: peptidase S26 [K03100; EC 3.4.21.89]
  M271_48630: hypothetical protein [K03100; EC 3.4.21.89]
  M271_35990: peptidase A8 [K03101; EC 3.4.23.36]
  M271_15785: signal recognition particle [K03106; EC 3.6.5.4]
  M271_15815: cell division protein FtsY [K03110]
  M271_38595: preprotein translocase subunit TatA [K03116]
  M271_18165: translocase [K03117]
  M271_38600: membrane protein [K03118]
  M271_10370: hypothetical protein [K03210]
  M271_25155: preprotein translocase subunit YidC [K03217]
  M271_30405: membrane protein [K03217]
